Gut microbiome atlas model msp_0292: Limonene and pinene degradation
Organism: unclassified Lachnospiraceae (metagenomic species pangenome msp_0292)
3 reactions.
The model file names no subsystems; reactions are grouped by the subsystem or pathway that their identifiers have in BiGG, VMH, KEGG or MetaCyc, so a group may be only a fragment of its pathway.

1. Aldehyde:NAD+ oxidoreductase, EC 1.2.1.3
   H2O + NAD + Perillaldehyde => NADH + 2 H+ + Perillic acid  (cytosol)

2. cis-2-Methyl-5-isopropylhexa-2,5-dienoyl-CoA hydro-lyase, EC 4.2.1.17
   H2O + cis-2-Methyl-5-isopropylhexa-2,5-dienoyl-CoA <=> 3-Hydroxy-2,6-dimethyl-5-methylene-heptanoyl-CoA  (cytosol)

3. trans-2-Methyl-5-isopropylhexa-2,5-dienoyl-CoA hydro-lyase, EC 4.2.1.17
   H2O + trans-2-Methyl-5-isopropylhexa-2,5-dienoyl-CoA <=> 3-Hydroxy-2,6-dimethyl-5-methylene-heptanoyl-CoA  (cytosol)